Glycerol degradation via glycerol kinase pathway in Pseudomonas cremoricolorata

Class: Polyol metabolism. Proteins placed by automatic annotation (unreviewed entries).

Sub-pathway: sn-glycerol 3-phosphate from glycerol
Step 1 of 1: glycerol kinase (EC 2.7.1.30). Genes: glpK (LK03_00755, A0A089WGX4)
  glycerol + ATP = sn-glycerol 3-phosphate + ADP + H(+) [RHEA:21644]
